Phosphatidylglycerol biosynthesis in Paraburkholderia sartisoli

Class: Phospholipid metabolism. Proteins placed by automatic annotation (unreviewed entries).

Sub-pathway: phosphatidylglycerol from CDP-diacylglycerol
Step 2 of 2: phosphatidylglycerophosphatase (EC 3.1.3.27). Genes: SAMN05192564_102831 (A0A1H4DG51)
  a 1,2-diacyl-sn-glycero-3-phospho-(1'-sn-glycero-3'-phosphate) + H2O = a 1,2-diacyl-sn-glycero-3-phospho-(1'-sn-glycerol) + phosphate [RHEA:33751]
